Organism: Aquilegia oxysepala
Source: MapMan bin assignment (PLAZA 5.0)

Genes assigned to this bin (1):
- Aqoxy7G00507

MapMan bin: Carbohydrate metabolism > starch metabolism > biosynthesis > plastidial phosphoglucomutase
Identifier: 3.2.2.2
Parent bin: Carbohydrate metabolism > starch metabolism > biosynthesis
